Organism: Equus caballus

Ligands in cell-cell communication lists:
1. ADGRG1: listed by ConnectomeDB2025; inferred from the human pair; PMID 16757564

Receptor: TGM2